One subsystem of EMBL GEMs Microbacterium resistens NBRC 103078, a genome-scale metabolic model of Microbacterium resistens NBRC 103078: 5 reactions and 2 genes.
The model file names no subsystems; reactions are grouped by the subsystem or pathway that their identifiers have in BiGG, VMH, KEGG or MetaCyc, so a group may be only a fragment of its pathway.

1. 6-phospho-beta-galactosidase
   H2O + Lactose-6-phosphate => D-Glucose + D-Galactose 6-phosphate  (cytosol)
   Genes: WP_067247936.1

2. Galactose-6-phosphate isomerase
   D-Galactose 6-phosphate <=> D-Tagatose 6-phosphate  (cytosol)

3. Galactose 1 phosphate uridylyltransferase, EC 2.7.7.64
   Alpha-D-Galactose 1-phosphate + H+ + UTP <=> Diphosphate + UDPgalactose  (cytosol)
   Genes: WP_067247941.1

4. Beta-glucuronidase (tryptophanyl)
   H2O + Tryptophanyl-beta-D-glucuronide => D-Glucuronate + H+ + L-Tryptophan  (cytosol)

5. Glucuronosyltransferase (tryptophanyl)
   L-Tryptophan + UDP-D-glucuronate <=> UDP + Tryptophanyl-beta-D-glucuronide  (cytosol)

Genes: WP_067247936.1, WP_067247941.1

Subsystem: Galactose metabolism